RNA polymerase - Nitrosospira lacus
KEGG pathway nlc03020
Organism: Nitrosospira lacus (Prokaryotes > Bacteria > Betaproteobacteria > Nitrosospira)
Derived from the reference map by orthology, which does not show that the pathway is active here.
Class: Genetic Information Processing > Transcription

Genes
* rpoB (EBAPG3_006020): DNA-directed RNA polymerase subunit beta [K03043; EC 2.7.7.6]
* rpoC (EBAPG3_006025): DNA-directed RNA polymerase subunit beta' [K03046; EC 2.7.7.6]
* EBAPG3_006195: DNA-directed RNA polymerase subunit alpha [K03040; EC 2.7.7.6]
* EBAPG3_002190: DNA-directed RNA polymerase subunit omega [K03060; EC 2.7.7.6]
